L-tyrosine biosynthesis in Glarea lozoyensis ATCC 20868

Class: Amino-acid biosynthesis. Proteins placed by automatic annotation (unreviewed entries).

Sub-pathway: (4-hydroxyphenyl)pyruvate from prephenate (NADP(+) route)
Step 1 of 1: prephenate dehydrogenase (NADP(+)) (EC 1.3.1.13). Genes: GLAREA_06907 (S3D9U8)
  prephenate + NADP(+) = 3-(4-hydroxyphenyl)pyruvate + CO2 + NADPH [RHEA:21640]
